A KEGG organism pathway
Organism: Kroppenstedtia eburnea (Prokaryotes > Bacteria > Bacilli > Kroppenstedtia)
Projected from a reference pathway through KEGG orthologs, so not all of it need apply to this organism.

## Reactions
  4-Methylbenzyl alcohol => p-Tolualdehyde. 4-Methylbenzyl alcohol + NAD+ <=> p-Tolualdehyde + NADH + H+ (R05282, EC 1.1.1.90). Catalysed by aryl-alcohol dehydrogenase: GXN75_03260.
  2-Methylbenzyl alcohol => 2-Methylbenzaldehyde. 2-Methylbenzyl alcohol + NAD+ <=> 2-Methylbenzaldehyde + NADH + H+ (R05348, EC 1.1.1.90). Catalysed by aryl-alcohol dehydrogenase: GXN75_03260.
  3-Methylbenzyl alcohol => 3-Methylbenzaldehyde. 3-Methylbenzyl alcohol + NAD+ <=> 3-Methylbenzaldehyde + NADH + H+ (R05347, EC 1.1.1.90). Catalysed by aryl-alcohol dehydrogenase: GXN75_03260.

Name of this pathway: Xylene degradation - Kroppenstedtia eburnea
KEGG pathway keb00622
Class: Metabolism > Xenobiotics biodegradation and metabolism
